Organism: Venturia nashicola. Proteins placed by automatic annotation (unreviewed entries).

Member: acyl-CoA oxidase (EC 1.3.3.6). Genes: E6O75_ATG08671 (A0A4Z1NJ10), E6O75_ATG09700 (A0A4Z1NRF2)
  a 2,3-saturated acyl-CoA + O2 = a (2E)-enoyl-CoA + H2O2 [RHEA:38959]

Pathway: peroxisomal fatty acid beta-oxidation (lipid metabolism) in Venturia nashicola.
